matairesinol biosynthesis

Organism: Kalanchoe fedtschenkoi
Source: KfedtschenkoiCyc enzyme list, placed on PMN pathways by enzyme name (computationally predicted pathway/genome database)

Identifier: PWY-5466
Pathway class: Lignan Biosynthesis
Linked pathways: (+)-pinoresinol -> sesamin biosynthesis; coniferyl alcohol -> phenylpropanoid biosynthesis
Evidence in the reference record: computational

Summary (from the reference record of this pathway):
General background: Lignans are a group of dimeric and/or oligomeric plant natural compounds of phenylpropanoid origin. They represent a structurally highly diverse compound class that is characterized by a 8,8'-linkage found in the C6-C3 dimers of coniferyl alcohol or other cinnamoyl alcohols although other interunit linkages (e.g. 8-5', 8-O-4) may also occur. Lignans and lignins are biosynthesized in two major branches which descend from the phenylpropanoid pathway. During the conquest of land this pathway has been substantially advanced with consequences for derivative biosyntheses such as for lignins/lignans, hydrolyzable and condensed tannins and flavonoids. Lignans are widespread among the plant kingdom but have not been found in aquatic plants such as algae indicating their crucial contribution to adaptation and fitness of terrestrial plants [PMID 11423139]. The structural biopolymers lignins and lignans accomplish different tasks in plants, lignins are involved in structural support and lignans have been attributed to protection and defense as their primary physiological functions. Taken together lignins and lignans count for about 30% of carbon in vascular plants. Beside their recognized functions as defense compounds in plants some lignans have attracted the attention of scientists because of their application in medicine and human health. Lignans possess most effective health protective and curative properties and have been employed as antioxidants [PMID 14995053], anti-carcinogenic agents [PMID 10800470] [PMID 16311631] and phytoestrogens [PMID 15377220]. Lignans can be subdivided into several structural subfamilies. The matairesinol pathway is an excellent example for a pathway that not only contains several types of lignans but also gives rise to other lignan subfamilies. (+)-pinoresinol (a furofuran) is sequentially converted to (+)-lariciresinol (a benzylaryltetrahydrofuran), (-)-secoisolariciresinol (a dibenzylbutane) and (-)-matairesinol (a dibenzylbutyrolactone) which is an intermediate in the biosynthetic route towards podophyllotoxin (an aryltetrahydronaphthalene) (compare 6-methoxypodophyllotoxin biosynthesis). About the pathway: Most lignans are optically active which results from the stereo-specific linkage that builds the various dimers. The unique protein that mediates the regio- and stereospecificity of bimolecular phenoxy radical coupling to generate oligomeric lignans and polymeric lignins has been identified and characterized [PMID 8994027]. It could be demonstrated that this protein forms a multigene family in plants [PMID 12359517] which are not limited to the formation of lignans but has been found to be involved in other biosyntheses of various phenolics employing corresponding radicals. The protein named 'dirigent protein' (DP) does not express any catalytic activity and serves only to bind and orientate the coniferyl alcohol-derived free radicals [PMID 10859176] [PMID 16023845]. The first step of the biosynthesis therefore includes two proteins, one enzyme which may be a unspecific oxidase and/or laccase and the dirigent protein mediating the radical-radical coupling with two coniferyl alcohol radical substrates [PMID 12135368] [PMID 14992596]. Two distinct enzyme classes of (+)-pinoresinol/(+)-lariciresinol reductase (PLR) have been identified that catalyze the second step in the matairesinol biosynthesis. Those enzymes are bifunctional and catalyze the enantioselective reduction of (+)-pinoresinol and (+)-lariciresinol towards (-)-secoisolaricinol as discovered in Forsythia [PMID 8910615] - left branch of the pathway- or engenders the formation of the opposite enantiomer (+)-secoisolariciresinol from (-)-pinoresinol and (-)-lariciresinol intermediates as demonstrated in western red cedar [PMID 9872995] - right branch of the pathway. Those enantiospecific enzymes have also been found in different species of the same genus [PMID 15949826]. Another bifunctional enzyme, i.e. (-)-secoisolariciresinol dehydrogenase (SDH) affords the formation of (-)-matairesinol [PMID 2037574] via the stable intermediate (-)-lactol [PMID 11278426]. The reaction mechanism was investigated in detail by means of the crystallized protein and it was shown that a catalytic triad with a strictly conserved tyrosine residue [PMID 15653677] was essential for catalytic activity [PMID 16493463].

Reaction steps:
1. 2 coniferyl alcohol + hydrogen peroxide => 2 coniferyl alcohol radical + 2 H2O (EC 1.11.1.7; RXN-17352)
   no enzyme is linked to this step in the database
2. 4 coniferyl alcohol + dioxygen => 4 coniferyl alcohol radical + 2 H2O (EC 1.10.3.2; RXN-17351)
   no enzyme is linked to this step in the database
3. 2 coniferyl alcohol radical => (+)-pinoresinol (EC 1.10.3.-; RXN-8677)
   enzyme: (+)-pinoresinol-forming dirigent protein, encoded by Kaladp0042s0344, Kaladp0003s0005
   follows step 1
4. H+ + (+)-pinoresinol + NADPH => (+)-lariciresinol + NADP+ (EC 1.23.1.1; RXN-8678)
   enzyme: (+)-pinoresinol reductase, encoded by Kaladp0053s0618, Kaladp0053s0617, Kaladp0053s0616
5. (+)-lariciresinol + NADPH + H+ => (-)-secoisolariciresinol + NADP+ (EC 1.23.1.2; RXN-8679)
   enzyme: (-)-lariciresinol reductase, encoded by Kaladp0053s0618, Kaladp0053s0617, Kaladp0053s0616
6. (-)-secoisolariciresinol + NAD+ => H+ + (3R,4R)-3,4-bis(4-hydroxy-3-methoxybenzyl)tetrahydro-2-furanol + NADH (EC 1.1.1; RXN-8680)
   enzyme: (-)-secoisolariciresinol dehydrogenase, encoded by Kaladp0037s0127
7. (3R,4R)-3,4-bis(4-hydroxy-3-methoxybenzyl)tetrahydro-2-furanol + NAD+ => H+ + (-)-matairesinol + NADH (EC 1.1.1.-; RXN-8681)
   enzyme: (-)-lactol dehydrogenase, encoded by Kaladp0037s0127
8. 2 coniferyl alcohol radical => (-)-pinoresinol (RXN-17353)
   no enzyme is linked to this step in the database
   follows step 2, 1
9. (-)-pinoresinol + NADPH + H+ => (-)-lariciresinol + NADP+ (EC 1.23.1.3; RXN-8683)
   enzyme: (+)-pinoresinol reductase, encoded by Kaladp0053s0618, Kaladp0053s0617, Kaladp0053s0616
10. (-)-lariciresinol + NADPH + H+ => (+)-secoisolariciresinol + NADP+ (EC 1.23.1.4; RXN-8684)
   enzyme: (-)-lariciresinol reductase, encoded by Kaladp0053s0618, Kaladp0053s0617, Kaladp0053s0616

Genes (6): Kaladp0042s0344, Kaladp0003s0005, Kaladp0053s0618, Kaladp0053s0617, Kaladp0053s0616, Kaladp0037s0127
